Cationic antimicrobial peptide (CAMP) resistance - Streptomyces qaidamensis
KEGG pathway stsi01503
Organism: Streptomyces qaidamensis (Prokaryotes > Bacteria > Actinomycetota > Streptomyces)
Projected from a reference pathway through KEGG orthologs, so not all of it need apply to this organism.
Class: Human Diseases > Drug resistance: antimicrobial

Genes
A4E84_11990: N-acetylmuramoyl-L-alanine amidase [K01448; EC 3.5.1.28]
A4E84_20520: cyclophilin [K03767; EC 5.2.1.8]
